Organism: Solanum tuberosum
Source: MapMan bin assignment (Mercator4 v7, UniTato)

Genes assigned to this bin (4):
Soltu.DM.04G017950, Soltu.DM.11G023140, Soltu.DM.06G030420, Soltu.DM.09G005620

MapMan bin: Solute transport > primary active transport > ABC-type transporter superfamily > ABC group-2 transporter activities > ABC2 subfamily-G transporter activities > ABC2 subfamily-G transporter *(ABCG24/28)
Identifier: 24.1.3.2.2.3
Parent bin: Solute transport > primary active transport > ABC-type transporter superfamily > ABC group-2 transporter activities > ABC2 subfamily-G transporter activities
